Lyases: carbon-oxygen lyases (EC 4.2) in the metabolic network rhea_CRIGR of Cricetulus griseus (Chinese hamster) (Cricetulus barabensis griseus)

- GDP-mannose 4,6-dehydratase: GDP-4-dehydro-alpha-D-rhamnose + H2O <=> GDP-alpha-D-mannose [generic compartment 1]. Genes: GMDS_CRIGR. EC 4.2.1.47
